RNA polymerase - Enterobacter adelaidei
KEGG pathway eax03020
Organism: Enterobacter adelaidei (Prokaryotes > Bacteria > Enterobacteria > Enterobacter)
Projected from a reference pathway through KEGG orthologs, so not all of it need apply to this organism.
Only part of this genome's gene assignments is listed here.
Class: Genetic Information Processing > Transcription

Genes
- rpoA (AAHF05_20480): (GenBank) DNA-directed RNA polymerase subunit alpha [K03040; EC 2.7.7.6]
- rpoB (AAHF05_01095): (GenBank) DNA-directed RNA polymerase subunit beta [K03043; EC 2.7.7.6]
- rpoC (AAHF05_01100): (GenBank) DNA-directed RNA polymerase subunit beta' [K03046; EC 2.7.7.6]
- rpoZ (AAHF05_00365): (GenBank) DNA-directed RNA polymerase subunit omega [K03060; EC 2.7.7.6]
